Protoporphyrin-IX biosynthesis in Ramphastos sulfuratus

Class: Porphyrin-containing compound metabolism. Proteins placed by automatic annotation (unreviewed entries).

Sub-pathway: 5-aminolevulinate from glycine
Step 1 of 1: 5-aminolevulinate synthase (EC 2.3.1.37). Genes: Alas1 (RAMSUL_R01437, A0A852CD56)
  succinyl-CoA + glycine + H(+) = 5-aminolevulinate + CO2 + CoA [RHEA:12921]

Sub-pathway: coproporphyrinogen-III from 5-aminolevulinate
Step 1 of 4: porphobilinogen synthase (EC 4.2.1.24). Genes: Alad (RAMSUL_R07727, A0A852BWY7)
  2 5-aminolevulinate = porphobilinogen + 2 H2O + H(+) [RHEA:24064]
Step 2 of 4: hydroxymethylbilane synthase (EC 2.5.1.61). Genes: Hmbs (RAMSUL_R07630, A0A852BQU1)
  4 porphobilinogen + H2O = hydroxymethylbilane + 4 NH4(+) [RHEA:13185]
Step 3 of 4: uroporphyrinogen-III synthase (EC 4.2.1.75). Genes: Uros (RAMSUL_R01058, A0A852BU27)
  hydroxymethylbilane = uroporphyrinogen III + H2O [RHEA:18965]
Step 4 of 4: uroporphyrinogen decarboxylase (EC 4.1.1.37). Genes: Urod (RAMSUL_R11236, A0A852C4M8)
  uroporphyrinogen III + 4 H(+) = coproporphyrinogen III + 4 CO2 [RHEA:19865]
  uroporphyrinogen I + 4 H(+) = coproporphyrinogen I + 4 CO2 [RHEA:31239]

Sub-pathway: protoporphyrin-IX from protoporphyrinogen-IX
Step 1 of 1: protoporphyrinogen oxidase (EC 1.3.3.4). Genes: Ppox (RAMSUL_R14139, A0A852CB61)
  protoporphyrinogen IX + 3 O2 = protoporphyrin IX + 3 H2O2 [RHEA:25576]

Not placed at a step:
Other members. Genes: Cpox (RAMSUL_R04112, A0A852C886)
